Photobacterium_phosphoreum_S17_bc13__testmultiplegenomes.RAST.fbamodel (TheMEMOLab/SalmonMicrobialGenomeAtlas_SMGA): Nitrogen metabolism
Organism: Photobacterium phosphoreum
6 reactions and 9 genes.
The model file names no subsystems; reactions are grouped by the subsystem or pathway that their identifiers have in BiGG, VMH, KEGG or MetaCyc, so a group may be only a fragment of its pathway.

- NADH + H+ + 2 NO -> H2O + NAD + Nitrous oxide in the cytosol_0. nitrous oxide NAD plus oxidoreductase (EC 1.7.1.14), encoded by Photobacterium_phosphoreum_S17_bc13__testmultiplegenomes.RAST.CDS.3252.
- 3 NADH + 5 H+ + Nitrite -> 2 H2O + 3 NAD + NH3 in the cytosol_0. ammonium-hydroxide:NADP+ oxidoreductase (EC 1.6.6.-, 1.7.1.15, 1.7.1.4), encoded by (Photobacterium_phosphoreum_S17_bc13__testmultiplegenomes.RAST.CDS.867 or Photobacterium_phosphoreum_S17_bc13__testmultiplegenomes.RAST.CDS.2859) and (Photobacterium_phosphoreum_S17_bc13__testmultiplegenomes.RAST.CDS.2860 or Photobacterium_phosphoreum_S17_bc13__testmultiplegenomes.RAST.CDS.868) and Photobacterium_phosphoreum_S17_bc13__testmultiplegenomes.RAST.CDS.2856.
- H+ + H2CO3 <-> H2O + CO2 in the cytosol_0. carbonate hydro lyase carbon dioxide forming (EC 4.2.1.1), encoded by Photobacterium_phosphoreum_S17_bc13__testmultiplegenomes.RAST.CDS.1626 or Photobacterium_phosphoreum_S17_bc13__testmultiplegenomes.RAST.CDS.2236.
- 3 NADPH + 5 H+ + Nitrite -> 2 H2O + 3 NADP + NH3 in the cytosol_0. Nitrite reductase NADPH (EC 1.7.1.4), encoded by (Photobacterium_phosphoreum_S17_bc13__testmultiplegenomes.RAST.CDS.2860 or Photobacterium_phosphoreum_S17_bc13__testmultiplegenomes.RAST.CDS.868) or (Photobacterium_phosphoreum_S17_bc13__testmultiplegenomes.RAST.CDS.867 or Photobacterium_phosphoreum_S17_bc13__testmultiplegenomes.RAST.CDS.2859).
- 2 H+ + Carbamate -> CO2 + NH3 in the cytosol_0. carbamate hydro-lyase (EC 3.5.1.110, 4.2.1.104), encoded by unknown gene.
- H2O + NAD + NH3 <-> NADH + 2 H+ + Hydroxylamine in the cytosol_0. ammonia NAD plus oxidoreductase (EC 1.7.1.10, 1.7.99.1), encoded by Photobacterium_phosphoreum_S17_bc13__testmultiplegenomes.RAST.CDS.3440.